# beta-Lactam resistance - Thermosynechococcus sichuanensis
KEGG pathway tsq01501
Organism: Thermosynechococcus sichuanensis (Prokaryotes > Bacteria > Cyanobacteriota > Thermosynechococcus)
Derived from the reference map by orthology, which does not show that the pathway is active here.
Only part of this genome's gene assignments is listed here.
Class: Human Diseases > Drug resistance: antimicrobial

The beta-lactam antibiotics are the most widely used group of antibiotics, which exert their effect by interfering with the structural crosslinking of peptidoglycans in bacterial cell walls. Over the past decades, a rapid increase in the number of beta-lactam-resistant clinical isolates is observed. Bacterial resistance to beta-lactam antibiotics can be achieved by any of the following strategies: producing inactivating enzymes called beta-lactamases, altering the beta-lactam targets of penicillin-binding proteins (PBPs), reducing transport of beta-lactams into the periplasmic space via changes in porins, and using the mechanisms for exclusion of beta-lactams by way of efflux pumps. Resistance may result from intrinsic properties of organisms, through gene mutations, and through plasmid- and transposon-specified genes.

[Interactions and regulation (reference wiring, genes placed by orthology)]
* beta-Lactam antibiotics inhibits mrdA.

[Genes]
* mrdA (D3A95_01200): penicillin-binding protein 2 [K05515; EC 3.4.16.4]
